A KEGG organism pathway
Organism: Jeotgalibaca arthritidis (Prokaryotes > Bacteria > Bacilli > Jeotgalibaca)
Derived from the reference map by orthology, which does not show that the pathway is active here.

[Reaction sequence 1]
1. Carbamoyl phosphate + L-Ornithine => L-Citrulline. Carbamoyl phosphate + L-Ornithine <=> Orthophosphate + L-Citrulline (R01398, EC 2.1.3.3). Catalysed by ornithine carbamoyltransferase: argF (G7057_02075).
2. L-Citrulline + L-Aspartate => N-(L-Arginino)succinate. ATP + L-Citrulline + L-Aspartate <=> AMP + Diphosphate + N-(L-Arginino)succinate (R01954, EC 6.3.4.5). Catalysed by argininosuccinate synthase: G7057_02105.
3. N-(L-Arginino)succinate => L-Arginine + Fumarate. N-(L-Arginino)succinate <=> Fumarate + L-Arginine (R01086, EC 4.3.2.1). Catalysed by argininosuccinate lyase: argH (G7057_02100).

[Reaction sequence 2 (genes listed for only part of it)]
1. L-Glutamate => N-Acetyl-L-glutamate. Reaction R00259. No gene is listed for this step.
2. N-Acetyl-L-glutamate => N-Acetyl-L-glutamate 5-phosphate. ATP + N-Acetyl-L-glutamate <=> ADP + N-Acetyl-L-glutamate 5-phosphate (R02649, EC 2.7.2.8). Catalysed by acetylglutamate kinase: argB (G7057_02095).
3. N-Acetyl-L-glutamate 5-phosphate => N-Acetyl-L-glutamate 5-semialdehyde. N-Acetyl-L-glutamate 5-semialdehyde + Orthophosphate + NADP+ <=> N-Acetyl-L-glutamate 5-phosphate + NADPH + H+ (R03443, EC 1.2.1.38). Catalysed by N-acetyl-gamma-glutamyl-phosphate reductase: G7057_02080.
4. N-Acetyl-L-glutamate 5-semialdehyde => N-Acetylornithine. N-Acetylornithine + 2-Oxoglutarate <=> N-Acetyl-L-glutamate 5-semialdehyde + L-Glutamate (R02283, EC 2.6.1.11). Catalysed by acetylornithine/N-succinyldiaminopimelate aminotransferase: G7057_02090.
5. N-Acetylornithine + Carbamoyl phosphate => N-Acetyl-L-citrulline. Reaction R07245. No gene is listed for this step.
6. N-Acetyl-L-citrulline => L-Citrulline. Reaction R09107. No gene is listed for this step.
7. L-Citrulline + L-Aspartate => N-(L-Arginino)succinate. Reaction R01954 (G7057_02105), as in step 2 of reaction sequence 1.
8. N-(L-Arginino)succinate => L-Arginine + Fumarate. Reaction R01086 (argH), as in step 3 of reaction sequence 1.

[Reaction sequence 3 (genes listed for only part of it)]
1. Ammonia => L-Glutamine. ATP + L-Glutamate + Ammonia <=> ADP + Orthophosphate + L-Glutamine (R00253, EC 6.3.1.2). Catalysed by glutamine synthetase: glnA (G7057_05085).
2. L-Glutamine => Carbamoyl phosphate. 2 ATP + L-Glutamine + HCO3- + H2O <=> 2 ADP + Orthophosphate + L-Glutamate + Carbamoyl phosphate (R00575, EC 6.3.5.5). Catalysed by carbamoyl-phosphate synthase large subunit: carB (G7057_09155); carbamoyl-phosphate synthase small subunit: carA (G7057_09150).
3. Carbamoyl phosphate => L-Citrulline. Reaction R01398 (argF), as in step 1 of reaction sequence 1.
4. L-Citrulline => N-(L-Arginino)succinate. Reaction R01954 (G7057_02105), as in step 2 of reaction sequence 1.
5. N-(L-Arginino)succinate => L-Arginine. Reaction R01086 (argH), as in step 3 of reaction sequence 1.
6. L-Arginine => CO2 + Ammonia. Reaction R13308. No gene is listed for this step.

[Further reactions]
L-Glutamate <=> Ammonia. L-Glutamate + NADP+ + H2O <=> 2-Oxoglutarate + Ammonia + NADPH + H+ (R00248, EC 1.4.1.4). Catalysed by glutamate dehydrogenase (NADP+): gdhA (G7057_09680).
L-Glutamine => Ammonia. L-Glutamine + H2O <=> L-Glutamate + Ammonia (R00256, EC 3.5.1.2, 6.3.5.5). Catalysed by carbamoyl-phosphate synthase large subunit: carB; carbamoyl-phosphate synthase small subunit: carA; phosphoribosylformylglycinamidine synthase subunit PurQ / glutaminase: purQ (G7057_10635).

This pathway is Arginine biosynthesis - Jeotgalibaca arthritidis.
KEGG pathway jar00220
Class: Metabolism > Amino acid metabolism

[Modules complete in this genome]
Arginine biosynthesis, ornithine => arginine (M00844)
